Pyrimidine metabolism in unclassified Prevotella (metagenomic species pangenome msp_1249)
Subsystem of Gut microbiome atlas model msp_1249, a genome-scale metabolic model of unclassified Prevotella (metagenomic species pangenome msp_1249). It holds 41 reactions.
The model file names no subsystems; reactions are grouped by the subsystem or pathway that their identifiers have in BiGG, VMH, KEGG or MetaCyc, so a group may be only a fragment of its pathway.

reaction | equation | compartment | EC | gene rule | PMID
Cytidine-5'-monophosphate phosphoribo(deoxyribo)hydrolase | H2O + CMP ⇌ ribose-5-phosphate + Cytosine | cytosol | 3.2.2.10 | - | -
Cytidine-5'-monophosphate phosphohydrolase | H2O + CMP → Phosphate + H+ + Cytidine | cytosol | 3.1.3.5, 3.1.3.5 | - | -
ATP:cytidine 5'-phosphotransferase | ATP + Cytidine → ADP + CMP | cytosol | 2.7.1.48 | - | -
UTP:cytidine 5'-phosphotransferase | UTP + Cytidine → UDP + CMP | cytosol | 2.7.1.48 | - | -
GTP:cytidine 5'-phosphotransferase | GTP + Cytidine → GDP + CMP | cytosol | 2.7.1.48 | - | -
ITP:cytidine 5'-phosphotransferase | ITP + Cytidine → CMP + IDP | cytosol | 2.7.1.48 | - | -
Cytidine aminohydrolase | H2O + H+ + Cytidine → NH3 + Uridine | cytosol | 3.5.4.5 | - | -
ATP:uridine 5'-phosphotransferase | ATP + Uridine → ADP + UMP | cytosol | 2.7.1.48 | - | -
ATP:nucleoside-phosphate phosphotransferase | ATP + UMP ⇌ ADP + UDP | cytosol | 2.7.4.4, 2.7.4.14, 2.7.4.22, 2.7.4.- | - | -
Uridine 5'-monophosphate phosphohydrolase | H2O + UMP → Phosphate + H+ + Uridine | cytosol | 3.1.3.5, 3.1.3.5 | - | -
UTP:uridine 5'-phosphotransferase | UTP + Uridine → UDP + UMP | cytosol | 2.7.1.48 | - | -
Orotidine-5'-phosphate carboxy-lyase | H+ + Orotidylic acid ⇌ CO2 + UMP | cytosol | 4.1.1.23 | - | -
GTP:uridine 5'-phosphotransferase | GTP + Uridine → GDP + UMP | cytosol | 2.7.1.48 | - | -
ITP:uridine 5'-phosphotransferase | ITP + Uridine → IDP + UMP | cytosol | 2.7.1.48 | - | -
Uridine:orthophosphate ribosyltransferase | Phosphate + H+ + Uridine ⇌ Uracil + Ribose 1-phosphate | cytosol | 2.4.2.2, 2.4.2.3 | - | -
UMP:pyrophosphate phosphoribosyltransferase | Uracil + PRPP → PPi + UMP | cytosol | 2.4.2.9 | - | -
deoxyuridine:orthophosphate 2-deoxy-D-ribosyltransferase | Phosphate + H+ + Deoxyuridine ⇌ Uracil + deoxyribose-1-phosphate | cytosol | 2.4.2.1, 2.4.2.4, 2.4.2.23, 2.4.2.2 | - | -
dGTP:uridine 5'-phosphotransferase | dGTP + Uridine → UMP + dGDP | cytosol | 2.7.1.48 | - | -
dUTP:uridine 5'-phosphotransferase | Uridine + dUTP → UMP + dUDP | cytosol | 2.7.1.48 | - | -
ATP:dTMP phosphotransferase | ATP + dUMP ⇌ ADP + dUDP | cytosol | 2.7.4.4, 2.7.4.9 | - | -
dGTP:cytidine 5'-phosphotransferase | dGTP + Cytidine → CMP + dGDP | cytosol | 2.7.1.48 | - | -
dUTP:cytidine 5'-phosphotransferase | dUTP + Cytidine → CMP + dUDP | cytosol | 2.7.1.48 | - | -
ATP:CMP phosphotransferase | ATP + CMP ⇌ ADP + CDP | cytosol | 2.7.4.14 | - | -
UTP:ammonia ligase(ADP-forming) | ATP + NH3 + UTP ⇌ ADP + Phosphate + CTP + 2 H+ | cytosol | 6.3.4.2 | - | -
UTP:ammonia ligase(ADP-forming) | H2O + ATP + L-Glutamine + UTP → ADP + Phosphate + L-Glutamate + CTP + 2 H+ | cytosol | 6.3.4.2 | - | -
Carbon-dioxide:L-glutamine amido-ligase (ADP-forming, | H2O + 2 ATP + L-Glutamine + H2CO3 → 2 ADP + Phosphate + L-Glutamate + H+ + Carbamoylphosphate | cytosol | 6.3.5.5 | - | -
Carbamoyl-phosphate:L-aspartate carbamoyltransferase | L-Aspartate + Carbamoylphosphate → Phosphate + 2 H+ + N-Carbamoyl-L-aspartate | cytosol | 2.1.3.2 | - | -
(S)-Dihydroorotate amidohydrolase | H2O + S-Dihydroorotate ⇌ H+ + N-Carbamoyl-L-aspartate | cytosol | 3.5.2.3 | - | -
Orotidine-5'-phosphate:pyrophosphate phosphoribosyltransferase | PRPP + Orotate → PPi + Orotidylic acid | cytosol | 2.4.2.10 | - | -
ATP:dTMP phosphotransferase | ATP + dTMP ⇌ ADP + dTDP | cytosol | 2.7.4.12, 2.7.4.9 | - | -
Deoxycytidine aminohydrolase | H2O + H+ + Deoxycytidine → NH3 + Deoxyuridine | cytosol | 3.5.4.14, 3.5.4.5 | - | -
ATP:deoxyuridine 5'-phosphotransferase | ATP + Deoxyuridine → ADP + dUMP | cytosol | 2.7.1.21 | - | -
5'-nucleotidase (dUMP) | H2O + dUMP → Phosphate + H+ + Deoxyuridine | cytosol | 3.1.3.5, 3.1.3.5 | - | -
2',3'-Cyclic UMP 3'-nucleotidohydrolase | H2O + 2',3'-Cyclic UMP → 3'-UMP | cytosol | 3.1.4.16 | - | -
Uridine 3'-monophosphate phosphohydrolase | H2O + 3'-UMP → Phosphate + H+ + Uridine | cytosol | 3.1.3.6 | - | -
2',3'-Cyclic CMP 3'-nucleotidohydrolase | H2O + 2',3'-Cyclic CMP → 3'-CMP | cytosol | 3.1.4.16 | - | -
Cytidine 3'-phosphate phosphohydrolase | H2O + 3'-CMP → Phosphate + H+ + Cytidine | cytosol | 3.1.3.6 | - | -
Ribonucleotide reductase: UTP | UTP + trdrd → H2O + dUTP + trdox | cytosol | 1.17.4.2 | - | -
dUTP nucleotidohydrolase | H2O + dUTP → PPi + dUMP | cytosol | 3.6.1.19, 3.6.1.23 | - | -
TRDR | NADP + trdrd → NADPH + H+ + trdox | cytosol | 1.6.4.5, 1.8.1.9 | - | -
2'-Deoxyuridine 5'-diphosphate:oxidized-thioredoxin | UDP + trdrd → H2O + dUDP + trdox | cytosol | 1.17.4.1 | - | -